EMBL GEMs Pseudonocardia dioxanivorans CB1190: Other Amino Acid Metabolism
Organism: Pseudonocardia dioxanivorans CB1190
5 reactions and 6 genes.
The model file names no subsystems; reactions are grouped by the subsystem or pathway that their identifiers have in BiGG, VMH, KEGG or MetaCyc, so a group may be only a fragment of its pathway.

- H2O + Acetamide → Acetate + Ammonium in the cytosol. Amidase (EC 3.5.1.4), encoded by WP_013675646.1.
- Choline + NAD+ → Betaine aldehyde + H+ + NADH in the cytosol. Choline dehydrogenase (EC 1.1.1.1), encoded by WP_013673561.1 or WP_013674244.1 or WP_013676509.1.
- D-Alanine + H2O + O2 → Hydrogen peroxide + Ammonium + Pyruvate in the cytosol. D amino acid oxidase (EC 1.4.3.3), encoded by WP_083845165.1.
- L-Alanine + Reduced glutathione → Cys-Gly + 5 L Glutamyl L alanine in the cytosol. G glutamyltransferase (EC 2.3.2.2), encoded by WP_049803626.1.
- H+ + Ammonium hydroxide ⇌ H2O + Ammonium in the cytosol. NH4OH dissociation, no gene assigned.

Genes: WP_013675646.1, WP_013673561.1, WP_013674244.1, WP_013676509.1, WP_083845165.1, WP_049803626.1